Regulon: Aqcoe3G338000 targets
Species: Aquilegia coerulea
Database: PlantRegMap
Method: promoter scan with the factor's binding motif, no further support

Genes with the motif in their promoter (1342):
Aqcoe0008s0013, Aqcoe0011s0001, Aqcoe0017s0003, Aqcoe0017s0005, Aqcoe0021s0003, Aqcoe0023s0002, Aqcoe0035s0002, Aqcoe0038s0001, Aqcoe0041s0004, Aqcoe0082s0005, Aqcoe0086s0001, Aqcoe0112s0002, Aqcoe0112s0003, Aqcoe0167s0001, Aqcoe0757s0002, Aqcoe0757s0003, Aqcoe1070s0001, Aqcoe1205s0001, Aqcoe1G000600, Aqcoe1G006300, Aqcoe1G007200, Aqcoe1G008000, Aqcoe1G010000, Aqcoe1G011000, Aqcoe1G015400,
Aqcoe1G019600, Aqcoe1G020100, Aqcoe1G020400, Aqcoe1G021300, Aqcoe1G023700, Aqcoe1G024100, Aqcoe1G025400, Aqcoe1G028500, Aqcoe1G029500, Aqcoe1G029600, Aqcoe1G031900, Aqcoe1G033600, Aqcoe1G037200, Aqcoe1G039800, Aqcoe1G043800, Aqcoe1G050300, Aqcoe1G050900, Aqcoe1G051000, Aqcoe1G051300, Aqcoe1G054900, Aqcoe1G061200, Aqcoe1G063800, Aqcoe1G067800, Aqcoe1G070600, Aqcoe1G072600,
Aqcoe1G074200, Aqcoe1G078100, Aqcoe1G080400, Aqcoe1G080600, Aqcoe1G083600, Aqcoe1G092500, Aqcoe1G094300, Aqcoe1G095900, Aqcoe1G097600, Aqcoe1G101900, Aqcoe1G102600, Aqcoe1G104200, Aqcoe1G106300, Aqcoe1G109900, Aqcoe1G110200, Aqcoe1G111400, Aqcoe1G112700, Aqcoe1G113100, Aqcoe1G113900, Aqcoe1G115000, Aqcoe1G116200, Aqcoe1G121700, Aqcoe1G121900, Aqcoe1G122200, Aqcoe1G125900,
Aqcoe1G126700, Aqcoe1G127700, Aqcoe1G128900, Aqcoe1G132000, Aqcoe1G134300, Aqcoe1G139400, Aqcoe1G140100, Aqcoe1G141800, Aqcoe1G145700, Aqcoe1G148400, Aqcoe1G150400, Aqcoe1G155200, Aqcoe1G155300, Aqcoe1G155700, Aqcoe1G161900, Aqcoe1G163900, Aqcoe1G165000, Aqcoe1G167900, Aqcoe1G169400, Aqcoe1G171000, Aqcoe1G173300, Aqcoe1G177100, Aqcoe1G186200, Aqcoe1G188400, Aqcoe1G192700,
Aqcoe1G196200, Aqcoe1G198200, Aqcoe1G206100, Aqcoe1G206300, Aqcoe1G207000, Aqcoe1G220700, Aqcoe1G225000, Aqcoe1G225700, Aqcoe1G226900, Aqcoe1G227700, Aqcoe1G229800, Aqcoe1G233000, Aqcoe1G235900, Aqcoe1G236900, Aqcoe1G238400, Aqcoe1G239400, Aqcoe1G239600, Aqcoe1G240000, Aqcoe1G241100, Aqcoe1G245600, Aqcoe1G248400, Aqcoe1G249100, Aqcoe1G250600, Aqcoe1G250800, Aqcoe1G252700,
Aqcoe1G260100, Aqcoe1G260700, Aqcoe1G261100, Aqcoe1G265700, Aqcoe1G268100, Aqcoe1G268300, Aqcoe1G271600, Aqcoe1G271900, Aqcoe1G275300, Aqcoe1G275700, Aqcoe1G278600, Aqcoe1G279800, Aqcoe1G281100, Aqcoe1G282100, Aqcoe1G284400, Aqcoe1G287400, Aqcoe1G289200, Aqcoe1G289600, Aqcoe1G290900, Aqcoe1G293200, Aqcoe1G295800, Aqcoe1G296400, Aqcoe1G300500, Aqcoe1G305200, Aqcoe1G305400,
Aqcoe1G307200, Aqcoe1G308100, Aqcoe1G308900, Aqcoe1G309000, Aqcoe1G310000, Aqcoe1G311000, Aqcoe1G316200, Aqcoe1G316300, Aqcoe1G316400, Aqcoe1G317000, Aqcoe1G318800, Aqcoe1G318900, Aqcoe1G319000, Aqcoe1G319100, Aqcoe1G323200, Aqcoe1G323500, Aqcoe1G325400, Aqcoe1G332800, Aqcoe1G335600, Aqcoe1G338800, Aqcoe1G340700, Aqcoe1G342200, Aqcoe1G344400, Aqcoe1G346300, Aqcoe1G351500,
Aqcoe1G354200, Aqcoe1G354700, Aqcoe1G356100, Aqcoe1G364300, Aqcoe1G367000, Aqcoe1G367200, Aqcoe1G369800, Aqcoe1G371400, Aqcoe1G376800, Aqcoe1G379100, Aqcoe1G381700, Aqcoe1G382600, Aqcoe1G382900, Aqcoe1G383400, Aqcoe1G384000, Aqcoe1G385200, Aqcoe1G385300, Aqcoe1G385700, Aqcoe1G391100, Aqcoe1G392400, Aqcoe1G394200, Aqcoe1G396800, Aqcoe1G397500, Aqcoe1G398100, Aqcoe1G400500,
Aqcoe1G400800, Aqcoe1G403100, Aqcoe1G403200, Aqcoe1G405000, Aqcoe1G410800, Aqcoe1G414100, Aqcoe1G414200, Aqcoe1G416500, Aqcoe1G416600, Aqcoe1G417500, Aqcoe1G417700, Aqcoe1G421900, Aqcoe1G424700, Aqcoe1G428400, Aqcoe1G429000, Aqcoe1G430900, Aqcoe1G436000, Aqcoe1G436200, Aqcoe1G436800, Aqcoe1G438700, Aqcoe1G438900, Aqcoe1G444700, Aqcoe1G446600, Aqcoe1G447500, Aqcoe1G447600,
Aqcoe1G449400, Aqcoe1G449900, Aqcoe1G451200, Aqcoe1G462500, Aqcoe1G469200, Aqcoe1G470100, Aqcoe1G472500, Aqcoe1G473000, Aqcoe1G473100, Aqcoe1G473600, Aqcoe1G474000, Aqcoe1G481700, Aqcoe1G483700, Aqcoe1G489400, Aqcoe1G493500, Aqcoe1G495000, Aqcoe1G497800, Aqcoe1G498200, Aqcoe1G500500, Aqcoe1G503600, Aqcoe2G002600, Aqcoe2G004600, Aqcoe2G005700, Aqcoe2G014600, Aqcoe2G016200,
Aqcoe2G019100, Aqcoe2G027300, Aqcoe2G028600, Aqcoe2G030300, Aqcoe2G031200, Aqcoe2G032900, Aqcoe2G039700, Aqcoe2G042300, Aqcoe2G046600, Aqcoe2G047400, Aqcoe2G051200, Aqcoe2G053800, Aqcoe2G054000, Aqcoe2G055900, Aqcoe2G058400, Aqcoe2G058500, Aqcoe2G060700, Aqcoe2G065100, Aqcoe2G065700, Aqcoe2G068900, Aqcoe2G071800, Aqcoe2G073400, Aqcoe2G073600, Aqcoe2G076700, Aqcoe2G077800,
Aqcoe2G078000, Aqcoe2G080500, Aqcoe2G080800, Aqcoe2G081300, Aqcoe2G082400, Aqcoe2G083500, Aqcoe2G084300, Aqcoe2G084500, Aqcoe2G084900, Aqcoe2G085000, Aqcoe2G085600, Aqcoe2G086000, Aqcoe2G092500, Aqcoe2G095200, Aqcoe2G095500, Aqcoe2G096000, Aqcoe2G098800, Aqcoe2G100000, Aqcoe2G101600, Aqcoe2G102000, Aqcoe2G102100, Aqcoe2G104400, Aqcoe2G105200, Aqcoe2G107400, Aqcoe2G107700,
Aqcoe2G110000, Aqcoe2G118500, Aqcoe2G122100, Aqcoe2G130600, Aqcoe2G133400, Aqcoe2G137400, Aqcoe2G137500, Aqcoe2G140000, Aqcoe2G143500, Aqcoe2G144500, Aqcoe2G145100, Aqcoe2G145700, Aqcoe2G157800, Aqcoe2G160100, Aqcoe2G161900, Aqcoe2G164800, Aqcoe2G172600, Aqcoe2G175000, Aqcoe2G175100, Aqcoe2G175900, Aqcoe2G177500, Aqcoe2G180400, Aqcoe2G183300, Aqcoe2G184700, Aqcoe2G184800,
Aqcoe2G188100, Aqcoe2G189800, Aqcoe2G191500, Aqcoe2G192300, Aqcoe2G195800, Aqcoe2G195900, Aqcoe2G197200, Aqcoe2G198800, Aqcoe2G199300, Aqcoe2G206800, Aqcoe2G208500, Aqcoe2G209100, Aqcoe2G210800, Aqcoe2G212800, Aqcoe2G214600, Aqcoe2G218600, Aqcoe2G221600, Aqcoe2G224300, Aqcoe2G231300, Aqcoe2G232200, Aqcoe2G236700, Aqcoe2G243200, Aqcoe2G245300, Aqcoe2G246900, Aqcoe2G248800,
Aqcoe2G248900, Aqcoe2G255400, Aqcoe2G256200, Aqcoe2G259600, Aqcoe2G262800, Aqcoe2G264900, Aqcoe2G265200, Aqcoe2G266000, Aqcoe2G266100, Aqcoe2G266500, Aqcoe2G267200, Aqcoe2G267800, Aqcoe2G268800, Aqcoe2G270700, Aqcoe2G287300, Aqcoe2G289900, Aqcoe2G290100, Aqcoe2G291000, Aqcoe2G292500, Aqcoe2G295000, Aqcoe2G297700, Aqcoe2G298600, Aqcoe2G299200, Aqcoe2G299900, Aqcoe2G304800,
Aqcoe2G305500, Aqcoe2G305600, Aqcoe2G307300, Aqcoe2G309700, Aqcoe2G313500, Aqcoe2G315000, Aqcoe2G315500, Aqcoe2G317800, Aqcoe2G318500, Aqcoe2G320400, Aqcoe2G321800, Aqcoe2G326600, Aqcoe2G326700, Aqcoe2G327800, Aqcoe2G331200, Aqcoe2G331300, Aqcoe2G332000, Aqcoe2G334000, Aqcoe2G339800, Aqcoe2G341900, Aqcoe2G342400, Aqcoe2G343000, Aqcoe2G343100, Aqcoe2G345000, Aqcoe2G349000,
Aqcoe2G351100, Aqcoe2G351200, Aqcoe2G354200, Aqcoe2G354300, Aqcoe2G356000, Aqcoe2G361300, Aqcoe2G364100, Aqcoe2G364200, Aqcoe2G365800, Aqcoe2G366300, Aqcoe2G368600, Aqcoe2G370000, Aqcoe2G374800, Aqcoe2G381500, Aqcoe2G382700, Aqcoe2G387700, Aqcoe2G393400, Aqcoe2G395300, Aqcoe2G399800, Aqcoe2G401300, Aqcoe2G403100, Aqcoe2G404500, Aqcoe2G404800, Aqcoe2G406100, Aqcoe2G406200,
Aqcoe2G408400, Aqcoe2G411100, Aqcoe2G421100, Aqcoe2G421200, Aqcoe2G421400, Aqcoe2G423700, Aqcoe2G425000, Aqcoe2G428600, Aqcoe2G428800, Aqcoe2G431000, Aqcoe2G431900, Aqcoe2G433300, Aqcoe2G434900, Aqcoe2G435900, Aqcoe2G437000, Aqcoe2G438400, Aqcoe3G000700, Aqcoe3G003000, Aqcoe3G005300, Aqcoe3G008400, Aqcoe3G010500, Aqcoe3G010700, Aqcoe3G011600, Aqcoe3G011800, Aqcoe3G021500,
Aqcoe3G025500, Aqcoe3G026100, Aqcoe3G026800, Aqcoe3G027800, Aqcoe3G030600, Aqcoe3G035600, Aqcoe3G042500, Aqcoe3G044100, Aqcoe3G048700, Aqcoe3G052700, Aqcoe3G053200, Aqcoe3G054200, Aqcoe3G057200, Aqcoe3G060000, Aqcoe3G060800, Aqcoe3G064800, Aqcoe3G081200, Aqcoe3G081700, Aqcoe3G090600, Aqcoe3G090800, Aqcoe3G092700, Aqcoe3G092900, Aqcoe3G093600, Aqcoe3G094000, Aqcoe3G095000,
Aqcoe3G101300, Aqcoe3G103200, Aqcoe3G104600, Aqcoe3G104800, Aqcoe3G105400, Aqcoe3G106700, Aqcoe3G108600, Aqcoe3G109200, Aqcoe3G110200, Aqcoe3G118000, Aqcoe3G118100, Aqcoe3G122400, Aqcoe3G125800, Aqcoe3G127800, Aqcoe3G134200, Aqcoe3G139200, Aqcoe3G142600, Aqcoe3G144800, Aqcoe3G146600, Aqcoe3G150000, Aqcoe3G150400, Aqcoe3G157400, Aqcoe3G165900, Aqcoe3G169600, Aqcoe3G172000,
Aqcoe3G172300, Aqcoe3G176700, Aqcoe3G179700, Aqcoe3G182600, Aqcoe3G183600, Aqcoe3G185000, Aqcoe3G186400, Aqcoe3G187000, Aqcoe3G190400, Aqcoe3G191000, Aqcoe3G199700, Aqcoe3G199800, Aqcoe3G200100, Aqcoe3G200800, Aqcoe3G201900, Aqcoe3G203500, Aqcoe3G206800, Aqcoe3G212000, Aqcoe3G212200, Aqcoe3G215600, Aqcoe3G216600, Aqcoe3G217500, Aqcoe3G218600, Aqcoe3G222000, Aqcoe3G222100,
Aqcoe3G228200, Aqcoe3G230400, Aqcoe3G230800, Aqcoe3G232400, Aqcoe3G233400, Aqcoe3G233600, Aqcoe3G234900, Aqcoe3G238200, Aqcoe3G239500, Aqcoe3G244500, Aqcoe3G245400, Aqcoe3G251100, Aqcoe3G254000, Aqcoe3G261100, Aqcoe3G262900, Aqcoe3G263800, Aqcoe3G271800, Aqcoe3G272300, Aqcoe3G279900, Aqcoe3G280000, Aqcoe3G281400, Aqcoe3G288700, Aqcoe3G301700, Aqcoe3G304600, Aqcoe3G305500,
Aqcoe3G308500, Aqcoe3G309600, Aqcoe3G313100, Aqcoe3G314200, Aqcoe3G321000, Aqcoe3G322000, Aqcoe3G322200, Aqcoe3G323300, Aqcoe3G323600, Aqcoe3G329700, Aqcoe3G331900, Aqcoe3G342500, Aqcoe3G346600, Aqcoe3G348300, Aqcoe3G351100, Aqcoe3G352700, Aqcoe3G354700, Aqcoe3G355000, Aqcoe3G355500, Aqcoe3G358600, Aqcoe3G358800, Aqcoe3G362700, Aqcoe3G365000, Aqcoe3G365700, Aqcoe3G368900,
Aqcoe3G371600, Aqcoe3G372400, Aqcoe3G373200, Aqcoe3G379000, Aqcoe3G379700, Aqcoe3G381800, Aqcoe3G382300, Aqcoe3G385200, Aqcoe3G386100, Aqcoe3G392400, Aqcoe3G394000, Aqcoe3G394100, Aqcoe3G394300, Aqcoe3G395900, Aqcoe3G398100, Aqcoe3G400800, Aqcoe3G402500, Aqcoe3G402600, Aqcoe3G403300, Aqcoe3G404100, Aqcoe3G404300, Aqcoe3G405100, Aqcoe3G405900, Aqcoe3G409200, Aqcoe3G410900,
Aqcoe3G411500, Aqcoe3G412200, Aqcoe3G414100, Aqcoe3G415500, Aqcoe3G426300, Aqcoe3G427700, Aqcoe3G428600, Aqcoe3G431300, Aqcoe3G431600, Aqcoe3G433100, Aqcoe3G433400, Aqcoe3G434100, Aqcoe3G438700, Aqcoe3G439300, Aqcoe3G442200, Aqcoe3G442900, Aqcoe3G443700, Aqcoe3G443800, Aqcoe4G001100, Aqcoe4G002100, Aqcoe4G010200, Aqcoe4G010700, Aqcoe4G015500, Aqcoe4G015800, Aqcoe4G015900,
Aqcoe4G016000, Aqcoe4G016800, Aqcoe4G019700, Aqcoe4G020200, Aqcoe4G020500, Aqcoe4G026800, Aqcoe4G030000, Aqcoe4G030700, Aqcoe4G031000, Aqcoe4G031600, Aqcoe4G033700, Aqcoe4G035900, Aqcoe4G046500, Aqcoe4G049700, Aqcoe4G053200, Aqcoe4G056700, Aqcoe4G057200, Aqcoe4G062400, Aqcoe4G063300, Aqcoe4G064800, Aqcoe4G066500, Aqcoe4G069200, Aqcoe4G069700, Aqcoe4G071900, Aqcoe4G072900,
Aqcoe4G077900, Aqcoe4G079900, Aqcoe4G081700, Aqcoe4G085400, Aqcoe4G086900, Aqcoe4G090000, Aqcoe4G091900, Aqcoe4G093700, Aqcoe4G096000, Aqcoe4G098700, Aqcoe4G101100, Aqcoe4G103200, Aqcoe4G103600, Aqcoe4G108800, Aqcoe4G109100, Aqcoe4G110100, Aqcoe4G111200, Aqcoe4G112100, Aqcoe4G113700, Aqcoe4G121400, Aqcoe4G125200, Aqcoe4G125600, Aqcoe4G126400, Aqcoe4G127000, Aqcoe4G128400,
Aqcoe4G129900, Aqcoe4G130400, Aqcoe4G132900, Aqcoe4G133500, Aqcoe4G134800, Aqcoe4G135800, Aqcoe4G136100, Aqcoe4G136200, Aqcoe4G141400, Aqcoe4G142500, Aqcoe4G144200, Aqcoe4G144500, Aqcoe4G145300, Aqcoe4G149100, Aqcoe4G150200, Aqcoe4G150300, Aqcoe4G150400, Aqcoe4G162200, Aqcoe4G163100, Aqcoe4G163200, Aqcoe4G167100, Aqcoe4G168700, Aqcoe4G169400, Aqcoe4G169900, Aqcoe4G171400,
Aqcoe4G173700, Aqcoe4G176400, Aqcoe4G181300, Aqcoe4G182500, Aqcoe4G185400, Aqcoe4G188100, Aqcoe4G189100, Aqcoe4G193000, Aqcoe4G194000, Aqcoe4G197400, Aqcoe4G198800, Aqcoe4G199100, Aqcoe4G200300, Aqcoe4G202800, Aqcoe4G205600, Aqcoe4G213200, Aqcoe4G215100, Aqcoe4G218100, Aqcoe4G218200, Aqcoe4G219000, Aqcoe4G219200, Aqcoe4G219800, Aqcoe4G221000, Aqcoe4G225200, Aqcoe4G226200,
Aqcoe4G227100, Aqcoe4G227200, Aqcoe4G231100, Aqcoe4G232800, Aqcoe4G236200, Aqcoe4G237700, Aqcoe4G239100, Aqcoe4G241200, Aqcoe4G245400, Aqcoe4G245500, Aqcoe4G246900, Aqcoe4G250900, Aqcoe4G251600, Aqcoe4G252000, Aqcoe4G255700, Aqcoe4G259100, Aqcoe4G263000, Aqcoe4G265400, Aqcoe4G265500, Aqcoe4G267600, Aqcoe4G271700, Aqcoe4G272400, Aqcoe4G273700, Aqcoe4G273900, Aqcoe4G277700,
Aqcoe4G281800, Aqcoe4G282100, Aqcoe4G283300, Aqcoe4G286100, Aqcoe4G288600, Aqcoe4G290200, Aqcoe4G292100, Aqcoe4G293600, Aqcoe4G297900, Aqcoe4G298800, Aqcoe4G301700, Aqcoe4G304500, Aqcoe4G308000, Aqcoe4G308800, Aqcoe4G309900, Aqcoe4G310600, Aqcoe4G311000, Aqcoe4G313800, Aqcoe4G313900, Aqcoe5G000600, Aqcoe5G001500, Aqcoe5G001900, Aqcoe5G002000, Aqcoe5G003600, Aqcoe5G005300,
Aqcoe5G006600, Aqcoe5G009300, Aqcoe5G013000, Aqcoe5G013200, Aqcoe5G015200, Aqcoe5G015300, Aqcoe5G015700, Aqcoe5G016800, Aqcoe5G017300, Aqcoe5G019100, Aqcoe5G024800, Aqcoe5G025100, Aqcoe5G026100, Aqcoe5G026400, Aqcoe5G028600, Aqcoe5G029200, Aqcoe5G033300, Aqcoe5G039400, Aqcoe5G039500, Aqcoe5G050300, Aqcoe5G052800, Aqcoe5G052900, Aqcoe5G053800, Aqcoe5G053900, Aqcoe5G054000,
Aqcoe5G064900, Aqcoe5G065100, Aqcoe5G067200, Aqcoe5G071900, Aqcoe5G073400, Aqcoe5G073500, Aqcoe5G074000, Aqcoe5G075500, Aqcoe5G077300, Aqcoe5G081600, Aqcoe5G088900, Aqcoe5G090400, Aqcoe5G092200, Aqcoe5G098900, Aqcoe5G102700, Aqcoe5G105400, Aqcoe5G110300, Aqcoe5G111100, Aqcoe5G111400, Aqcoe5G111500, Aqcoe5G115400, Aqcoe5G116400, Aqcoe5G116900, Aqcoe5G123300, Aqcoe5G126800,
Aqcoe5G128000, Aqcoe5G139400, Aqcoe5G141000, Aqcoe5G144700, Aqcoe5G146700, Aqcoe5G147700, Aqcoe5G150800, Aqcoe5G151500, Aqcoe5G155200, Aqcoe5G155900, Aqcoe5G158000, Aqcoe5G159000, Aqcoe5G160100, Aqcoe5G160500, Aqcoe5G163900, Aqcoe5G169300, Aqcoe5G171100, Aqcoe5G171900, Aqcoe5G173200, Aqcoe5G173600, Aqcoe5G180400, Aqcoe5G182900, Aqcoe5G183300, Aqcoe5G184600, Aqcoe5G184700,
Aqcoe5G190500, Aqcoe5G193500, Aqcoe5G195500, Aqcoe5G196900, Aqcoe5G204000, Aqcoe5G206900, Aqcoe5G208000, Aqcoe5G212300, Aqcoe5G214100, Aqcoe5G214400, Aqcoe5G218000, Aqcoe5G219100, Aqcoe5G222000, Aqcoe5G223900, Aqcoe5G228200, Aqcoe5G233000, Aqcoe5G233700, Aqcoe5G234500, Aqcoe5G235400, Aqcoe5G237100, Aqcoe5G241700, Aqcoe5G243200, Aqcoe5G244100, Aqcoe5G246800, Aqcoe5G248300,
Aqcoe5G248800, Aqcoe5G251300, Aqcoe5G255700, Aqcoe5G256000, Aqcoe5G256400, Aqcoe5G258500, Aqcoe5G262000, Aqcoe5G263200, Aqcoe5G264700, Aqcoe5G265600, Aqcoe5G266100, Aqcoe5G271700, Aqcoe5G279800, Aqcoe5G281900, Aqcoe5G284200, Aqcoe5G286500, Aqcoe5G287300, Aqcoe5G288400, Aqcoe5G289200, Aqcoe5G290800, Aqcoe5G292200, Aqcoe5G293300, Aqcoe5G294000, Aqcoe5G294300, Aqcoe5G294700,
Aqcoe5G298200, Aqcoe5G300300, Aqcoe5G302700, Aqcoe5G304500, Aqcoe5G304700, Aqcoe5G308700, Aqcoe5G309100, Aqcoe5G309200, Aqcoe5G317600, Aqcoe5G319400, Aqcoe5G324400, Aqcoe5G324800, Aqcoe5G326200, Aqcoe5G329400, Aqcoe5G332000, Aqcoe5G337700, Aqcoe5G340300, Aqcoe5G342700, Aqcoe5G354600, Aqcoe5G356400, Aqcoe5G364000, Aqcoe5G364500, Aqcoe5G365200, Aqcoe5G365800, Aqcoe5G366700,
Aqcoe5G377200, Aqcoe5G392600, Aqcoe5G393700, Aqcoe5G394300, Aqcoe5G396000, Aqcoe5G407200, Aqcoe5G408600, Aqcoe5G409600, Aqcoe5G410200, Aqcoe5G410300, Aqcoe5G413600, Aqcoe5G415000, Aqcoe5G415700, Aqcoe5G417100, Aqcoe5G417200, Aqcoe5G418500, Aqcoe5G419600, Aqcoe5G423900, Aqcoe5G424100, Aqcoe5G424700, Aqcoe5G432100, Aqcoe5G432600, Aqcoe5G433200, Aqcoe5G433400, Aqcoe5G434300,
Aqcoe5G436600, Aqcoe5G436900, Aqcoe5G437400, Aqcoe5G438300, Aqcoe5G443600, Aqcoe5G443700, Aqcoe5G446900, Aqcoe5G448700, Aqcoe5G450500, Aqcoe5G459900, Aqcoe5G460800, Aqcoe5G462400, Aqcoe5G462800, Aqcoe5G462900, Aqcoe5G468200, Aqcoe5G469000, Aqcoe5G469100, Aqcoe5G469200, Aqcoe5G470200, Aqcoe5G471700, Aqcoe5G472700, Aqcoe5G474700, Aqcoe5G476800, Aqcoe5G477300, Aqcoe5G478300,
Aqcoe6G002100, Aqcoe6G002700, Aqcoe6G002800, Aqcoe6G005600, Aqcoe6G006800, Aqcoe6G008300, Aqcoe6G014100, Aqcoe6G017400, Aqcoe6G017700, Aqcoe6G021500, Aqcoe6G027000, Aqcoe6G027500, Aqcoe6G038700, Aqcoe6G042500, Aqcoe6G043100, Aqcoe6G047400, Aqcoe6G048900, Aqcoe6G049000, Aqcoe6G057400, Aqcoe6G057700, Aqcoe6G061100, Aqcoe6G064100, Aqcoe6G064900, Aqcoe6G067400, Aqcoe6G076200,
Aqcoe6G077500, Aqcoe6G079800, Aqcoe6G080000, Aqcoe6G081200, Aqcoe6G083300, Aqcoe6G087000, Aqcoe6G087200, Aqcoe6G088100, Aqcoe6G090900, Aqcoe6G091800, Aqcoe6G094100, Aqcoe6G094500, Aqcoe6G100300, Aqcoe6G101700, Aqcoe6G102100, Aqcoe6G102300, Aqcoe6G103300, Aqcoe6G105600, Aqcoe6G108100, Aqcoe6G108200, Aqcoe6G108800, Aqcoe6G110300, Aqcoe6G111100, Aqcoe6G111500, Aqcoe6G122300,
Aqcoe6G124500, Aqcoe6G124700, Aqcoe6G128000, Aqcoe6G128100, Aqcoe6G131000, Aqcoe6G132200, Aqcoe6G135800, Aqcoe6G136000, Aqcoe6G137000, Aqcoe6G137200, Aqcoe6G139500, Aqcoe6G140600, Aqcoe6G142800, Aqcoe6G143900, Aqcoe6G148400, Aqcoe6G148500, Aqcoe6G149400, Aqcoe6G150000, Aqcoe6G151600, Aqcoe6G155400, Aqcoe6G157700, Aqcoe6G158200, Aqcoe6G165700, Aqcoe6G167400, Aqcoe6G170200,
Aqcoe6G172700, Aqcoe6G173400, Aqcoe6G174400, Aqcoe6G175100, Aqcoe6G176700, Aqcoe6G182400, Aqcoe6G182600, Aqcoe6G183300, Aqcoe6G185900, Aqcoe6G187600, Aqcoe6G189500, Aqcoe6G192400, Aqcoe6G193200, Aqcoe6G200700, Aqcoe6G202100, Aqcoe6G207300, Aqcoe6G207700, Aqcoe6G207900, Aqcoe6G209700, Aqcoe6G211000, Aqcoe6G211600, Aqcoe6G215100, Aqcoe6G217600, Aqcoe6G218500, Aqcoe6G219600,
Aqcoe6G220700, Aqcoe6G221000, Aqcoe6G227100, Aqcoe6G227600, Aqcoe6G228100, Aqcoe6G231400, Aqcoe6G232200, Aqcoe6G232600, Aqcoe6G234100, Aqcoe6G234400, Aqcoe6G238000, Aqcoe6G240300, Aqcoe6G242500, Aqcoe6G244900, Aqcoe6G248700, Aqcoe6G251400, Aqcoe6G257500, Aqcoe6G257800, Aqcoe6G262400, Aqcoe6G265700, Aqcoe6G268900, Aqcoe6G270300, Aqcoe6G273300, Aqcoe6G275900, Aqcoe6G277100,
Aqcoe6G279600, Aqcoe6G282300, Aqcoe6G288000, Aqcoe6G288200, Aqcoe6G290100, Aqcoe6G293500, Aqcoe6G293800, Aqcoe6G295800, Aqcoe6G298700, Aqcoe6G299200, Aqcoe6G301700, Aqcoe6G301800, Aqcoe6G302300, Aqcoe6G302800, Aqcoe6G302900, Aqcoe6G303000, Aqcoe6G306100, Aqcoe6G307100, Aqcoe6G310100, Aqcoe6G314300, Aqcoe6G320600, Aqcoe6G320700, Aqcoe6G324800, Aqcoe6G328300, Aqcoe7G000100,
Aqcoe7G004700, Aqcoe7G008400, Aqcoe7G014700, Aqcoe7G015800, Aqcoe7G018300, Aqcoe7G020800, Aqcoe7G021400, Aqcoe7G023500, Aqcoe7G024600, Aqcoe7G026000, Aqcoe7G027000, Aqcoe7G029100, Aqcoe7G032500, Aqcoe7G032600, Aqcoe7G035800, Aqcoe7G036000, Aqcoe7G036100, Aqcoe7G042300, Aqcoe7G043200, Aqcoe7G044900, Aqcoe7G045900, Aqcoe7G047600, Aqcoe7G047900, Aqcoe7G048500, Aqcoe7G049500,
Aqcoe7G053500, Aqcoe7G054400, Aqcoe7G056000, Aqcoe7G056400, Aqcoe7G060400, Aqcoe7G063600, Aqcoe7G066500, Aqcoe7G069900, Aqcoe7G074200, Aqcoe7G076500, Aqcoe7G077200, Aqcoe7G081100, Aqcoe7G082700, Aqcoe7G089200, Aqcoe7G089900, Aqcoe7G092000, Aqcoe7G094400, Aqcoe7G098700, Aqcoe7G099900, Aqcoe7G100600, Aqcoe7G106700, Aqcoe7G110400, Aqcoe7G112400, Aqcoe7G117400, Aqcoe7G118700,
Aqcoe7G120700, Aqcoe7G120800, Aqcoe7G121100, Aqcoe7G121900, Aqcoe7G125800, Aqcoe7G130600, Aqcoe7G133500, Aqcoe7G133600, Aqcoe7G136500, Aqcoe7G139400, Aqcoe7G140700, Aqcoe7G144900, Aqcoe7G146800, Aqcoe7G148700, Aqcoe7G151400, Aqcoe7G151500, Aqcoe7G152500, Aqcoe7G154000, Aqcoe7G155100, Aqcoe7G156700, Aqcoe7G162400, Aqcoe7G165300, Aqcoe7G165700, Aqcoe7G171400, Aqcoe7G171600,
Aqcoe7G172500, Aqcoe7G175800, Aqcoe7G177500, Aqcoe7G180700, Aqcoe7G181900, Aqcoe7G182400, Aqcoe7G182600, Aqcoe7G183000, Aqcoe7G184200, Aqcoe7G184300, Aqcoe7G184800, Aqcoe7G191000, Aqcoe7G193600, Aqcoe7G195200, Aqcoe7G196300, Aqcoe7G199200, Aqcoe7G201100, Aqcoe7G206400, Aqcoe7G206700, Aqcoe7G207000, Aqcoe7G207600, Aqcoe7G208000, Aqcoe7G208200, Aqcoe7G208400, Aqcoe7G213700,
Aqcoe7G214000, Aqcoe7G214100, Aqcoe7G215100, Aqcoe7G218800, Aqcoe7G222100, Aqcoe7G223000, Aqcoe7G226400, Aqcoe7G236000, Aqcoe7G236300, Aqcoe7G239800, Aqcoe7G242900, Aqcoe7G245200, Aqcoe7G246000, Aqcoe7G247900, Aqcoe7G248100, Aqcoe7G254400, Aqcoe7G255500, Aqcoe7G256300, Aqcoe7G256700, Aqcoe7G257000, Aqcoe7G258900, Aqcoe7G259000, Aqcoe7G260000, Aqcoe7G261700, Aqcoe7G263800,
Aqcoe7G268000, Aqcoe7G271000, Aqcoe7G272400, Aqcoe7G272600, Aqcoe7G273600, Aqcoe7G277600, Aqcoe7G281400, Aqcoe7G283200, Aqcoe7G290600, Aqcoe7G290700, Aqcoe7G295600, Aqcoe7G295700, Aqcoe7G296100, Aqcoe7G300900, Aqcoe7G301100, Aqcoe7G302000, Aqcoe7G302100, Aqcoe7G303500, Aqcoe7G306100, Aqcoe7G306300, Aqcoe7G307300, Aqcoe7G311600, Aqcoe7G311800, Aqcoe7G312300, Aqcoe7G314400,
Aqcoe7G315300, Aqcoe7G316400, Aqcoe7G319200, Aqcoe7G322400, Aqcoe7G324000, Aqcoe7G325700, Aqcoe7G326300, Aqcoe7G327200, Aqcoe7G332400, Aqcoe7G333200, Aqcoe7G333400, Aqcoe7G337000, Aqcoe7G339200, Aqcoe7G343700, Aqcoe7G350400, Aqcoe7G351000, Aqcoe7G353400, Aqcoe7G353700, Aqcoe7G355500, Aqcoe7G366200, Aqcoe7G367400, Aqcoe7G368400, Aqcoe7G369200, Aqcoe7G369500, Aqcoe7G370400,
Aqcoe7G373900, Aqcoe7G374400, Aqcoe7G374800, Aqcoe7G376900, Aqcoe7G378300, Aqcoe7G386000, Aqcoe7G386500, Aqcoe7G387400, Aqcoe7G391400, Aqcoe7G392100, Aqcoe7G392800, Aqcoe7G393200, Aqcoe7G394400, Aqcoe7G396500, Aqcoe7G400400, Aqcoe7G402500, Aqcoe7G404000, Aqcoe7G405500, Aqcoe7G407800, Aqcoe7G409600, Aqcoe7G410700, Aqcoe7G410800, Aqcoe7G412500, Aqcoe7G412600, Aqcoe7G414200,
Aqcoe7G416400, Aqcoe7G419400, Aqcoe7G421200, Aqcoe7G424000, Aqcoe7G424200, Aqcoe7G424300, Aqcoe7G425900, Aqcoe7G426800, Aqcoe7G428500, Aqcoe7G429900, Aqcoe7G435000, Aqcoe7G435100, Aqcoe7G436100, Aqcoe7G436200, Aqcoe7G437300, Aqcoe7G438300, Aqcoe7G442700
